Organism: Oryza sativa ssp. indica
Source: MapMan bin assignment (PLAZA 5.0)

Genes assigned to this bin (3):
- OsR498G0816138200.01
- OsR498G0917427400.01
- OsR498G1221050000.01

MapMan bin: Lipid metabolism > fatty acid biosynthesis > acetyl-CoA generation > plastidial pyruvate dehydrogenase complex > dihydrolipoamide acetyltransferase component E2
Identifier: 5.1.2.2.2
Parent bin: Lipid metabolism > fatty acid biosynthesis > acetyl-CoA generation > plastidial pyruvate dehydrogenase complex
